2-Oxocarboxylic acid metabolism in Lachancea thermotolerans
Subsystem of Lachancea_thermotolerans (Yeast-Species-GEMs, models), a genome-scale metabolic model of Lachancea thermotolerans. It holds 53 reactions and 35 genes.

reaction | equation | compartment | EC | gene rule | PMID
r_0030: 2-oxo-4-methyl-3-carboxypentanoate decarboxylation | (2S)-2-isopropyl-3-oxosuccinate + H+ -> 4-methyl-2-oxopentanoate + carbon dioxide | mitochondrion | 2.6.1.42 | BAT1 | -
r_0700: leucine transaminase | 2-oxoglutarate + L-leucine <-> 4-methyl-2-oxopentanoate + L-glutamate | mitochondrion | 2.6.1.42 | BAT1 | -
r_0118: acteylornithine transaminase | 2-acetamido-5-oxopentanoate + L-glutamate -> 2-oxoglutarate + N(2)-acetyl-L-ornithine | mitochondrion | 2.6.1.11 | ARG8 | -
r_0664: isoleucine transaminase | 2-oxoglutarate + L-isoleucine <-> (S)-3-methyl-2-oxopentanoate + L-glutamate | mitochondrion | 2.6.1.42 | BAT1 | -
r_0217: aspartate transaminase | L-glutamate + oxaloacetate -> 2-oxoglutarate + L-aspartate | mitochondrion | 2.6.1.1 | AAT1 | -
r_0674: L-alanine transaminase | 2-oxoglutarate + L-alanine <-> L-glutamate + pyruvate | mitochondrion | 2.6.1.2 | ALT1 | -
r_0761: N-acteylglutamate synthase | acetyl-CoA + L-glutamate <-> coenzyme A + H+ + N-acetyl-L-glutamate | mitochondrion | 2.3.1.1, 2.3.1.35 | ARG2 or ARG7 | -
r_0115: acetylglutamate kinase | ATP + N-acetyl-L-glutamate -> ADP + N-acetyl-L-gamma-glutamyl phosphate | mitochondrion | 1.2.1.38, 2.7.2.8 | ARG5,6 | -
r_0759: N-acetyl-g-glutamyl-phosphate reductase | H+ + N-acetyl-L-gamma-glutamyl phosphate + NADPH -> 2-acetamido-5-oxopentanoate + NADP(+) + phosphate | mitochondrion | 1.2.1.38, 2.7.2.8 | ARG5,6 | -
r_2131: isocitrate dehydrogenase | isocitrate + NADP(+) -> 2-oxoglutarate + carbon dioxide + NADPH | mitochondrion | 1.1.1.42 | IDP1 | -
r_0682: L-erythro-4-hydroxyglutamate:2-oxoglutarate aminotransferase | 2-oxoglutarate + erythro-4-hydroxy-L-glutamic acid -> 4-hydroxy-2-oxoglutarate + L-glutamate | mitochondrion | 2.6.1.1 | AAT1 | -
r_0818: ornithine transacetylase | L-glutamate + N(2)-acetyl-L-ornithine -> N-acetyl-L-glutamate + ornithine | mitochondrion | 2.3.1.1, 2.3.1.35 | ARG7 | -
r_1088: valine transaminase, mitochondiral | 2-oxoglutarate + L-valine <-> 3-methyl-2-oxobutanoate + L-glutamate | mitochondrion | 2.6.1.42 | BAT1 | -
r_0025: 2-isopropylmalate synthase | 3-methyl-2-oxobutanoate + acetyl-CoA + H2O -> 2-isopropylmalate + coenzyme A + H+ | mitochondrion | 2.3.3.13 | LEU4 | -
r_1838: homocitrate synthase | 2-oxoglutarate + acetyl-CoA + H2O -> coenzyme A + H+ + homocitrate | mitochondrion | 2.3.3.14 | LYS21 or LYS20 | -
r_0027: 2-methylcitrate dehydratase | homocitrate <-> but-1-ene-1,2,4-tricarboxylic acid + H2O | mitochondrion | 4.2.1.36 | LYS4 | -
r_0542: homoacontinate hydratase | but-1-ene-1,2,4-tricarboxylic acid + H2O <-> homoisocitrate | mitochondrion | 4.2.1.36 | ACO2 or LYS4 | -
r_0545: homoisocitrate dehydrogenase | homoisocitrate + NAD -> 2-oxoadipic acid + carbon dioxide + H+ + NADH | mitochondrion | 1.1.1.87 | LYS12 | -
r_0016: 2-aceto-2-hydroxybutanoate synthase | 2-oxobutanoate + H+ + pyruvate -> (S)-2-acetyl-2-hydroxybutanoate + carbon dioxide | mitochondrion | 2.2.1.6 | (ILV6 and ILV2) or ILV2 | -
r_0669: ketol-acid reductoisomerase (2-aceto-2-hydroxybutanoate) | (S)-2-acetyl-2-hydroxybutanoate + H+ + NADPH -> (2R,3R)-2,3-dihydroxy-3-methylpentanoate + NADP(+) | mitochondrion | 1.1.1.86 | ILV5 | -
r_0353: dihydroxy-acid dehydratase (2,3-dihydroxy-3-methylpentanoate) | (2R,3R)-2,3-dihydroxy-3-methylpentanoate -> (S)-3-methyl-2-oxopentanoate + H2O | mitochondrion | 4.2.1.9 | ILV3 | -
r_0097: acetolactate synthase | H+ + 2 pyruvate -> 2-acetyllactic acid + carbon dioxide | mitochondrion | 2.2.1.6 | (ILV6 and ILV2) or ILV2 | -
r_0096: acetohydroxy acid isomeroreductase | 2-acetyllactic acid + H+ + NADPH -> (R)-2,3-dihydroxy-3-methylbutanoate + NADP(+) | mitochondrion | 1.1.1.86 | ILV5 | -
r_0352: dihydroxy-acid dehydratase (2,3-dihydroxy-3-methylbutanoate) | (R)-2,3-dihydroxy-3-methylbutanoate -> 3-methyl-2-oxobutanoate + H2O | mitochondrion | 4.2.1.9 | ILV3 | -
r_0060: 3-isopropylmalate dehydratase | (2R,3S)-3-isopropylmalate <-> 2-isopropylmaleic acid + H2O | cytoplasm | 4.2.1.33 | LEU1 | -
r_0023: 2-isopropylmalate hydratase | 2-isopropylmaleic acid + H2O <-> 2-isopropylmalate | cytoplasm | 4.2.1.33 | LEU1 | -
r_0061: 3-isopropylmalate dehydrogenase | (2R,3S)-3-isopropylmalate + NAD -> (2S)-2-isopropyl-3-oxosuccinate + H+ + NADH | cytoplasm | 1.1.1.85 | LEU2 | -
r_0029: 2-oxo-4-methyl-3-carboxypentanoate decarboxylation | (2S)-2-isopropyl-3-oxosuccinate + H+ -> 4-methyl-2-oxopentanoate + carbon dioxide | cytoplasm | 2.6.1.42 | BAT2 | -
r_0699: leucine transaminase | 2-oxoglutarate + L-leucine <-> 4-methyl-2-oxopentanoate + L-glutamate | cytoplasm | 2.6.1.42 | BAT2 | -
r_0018: 2-aminoadipate transaminase | 2-oxoadipic acid + L-glutamate <-> 2-oxoglutarate + L-2-aminoadipate | cytoplasm | 2.6.1.39, 2.6.1.57, 2.6.1.7 | YER152C or ARO8 or BNA3 | -
r_0216: aspartate transaminase | 2-oxoglutarate + L-aspartate <-> L-glutamate + oxaloacetate | cytoplasm | 2.6.1.1 | AAT2 or AAT1 | -
r_0663: isoleucine transaminase | 2-oxoglutarate + L-isoleucine <-> (S)-3-methyl-2-oxopentanoate + L-glutamate | cytoplasm | 2.6.1.42 | BAT2 | -
r_0851: phenylalanine transaminase | 2-oxoglutarate + L-phenylalanine <-> keto-phenylpyruvate + L-glutamate | cytoplasm | 2.6.1.39, 2.6.1.57 | ARO8 | -
r_1063: tyrosine transaminase | 3-(4-hydroxyphenyl)pyruvate + L-glutamate <-> 2-oxoglutarate + L-tyrosine | cytoplasm | 2.6.1.39, 2.6.1.57 | ARO8 | -
r_0659: isocitrate dehydrogenase (NADP) | isocitrate + NADP(+) <-> 2-oxoglutarate + carbon dioxide + NADPH | cytoplasm | 1.1.1.42 | IDP2 | -
r_0681: L-erythro-4-hydroxyglutamate:2-oxoglutarate aminotransferase | 2-oxoglutarate + erythro-4-hydroxy-L-glutamic acid -> 4-hydroxy-2-oxoglutarate + L-glutamate | cytoplasm | 2.6.1.1 | AAT2 | -
r_1087: valine transaminase | 2-oxoglutarate + L-valine <-> 3-methyl-2-oxobutanoate + L-glutamate | cytoplasm | 2.6.1.42 | BAT2 | -
r_0024: 2-isopropylmalate synthase | 3-methyl-2-oxobutanoate + acetyl-CoA + H2O -> 2-isopropylmalate + coenzyme A + H+ | cytoplasm | 2.3.3.13 | LEU4 or LEU9 | -
r_1056: tryptophan transaminase | 2-oxoglutarate + L-tryptophan -> indole-3-pyruvate + L-glutamate | cytoplasm | 2.6.1.39, 2.6.1.57 | ARO8 | -
r_0215: aspartate kinase | ATP + L-aspartate -> 4-phospho-L-aspartate + ADP | cytoplasm | 2.7.2.4 | HOM3 | -
r_0219: aspartate-semialdehyde dehydrogenase | 4-phospho-L-aspartate + H+ + NADPH -> L-aspartate 4-semialdehyde + NADP(+) + phosphate | cytoplasm | 1.2.1.11 | HOM2 | -
r_0300: citrate synthase | acetyl-CoA + H2O + oxaloacetate -> citrate + coenzyme A + H+ | mitochondrion | 2.3.3.1 | CIT1 | -
r_0302: citrate to cis-aconitate(3-) | citrate <-> cis-aconitate + H2O | mitochondrion | 4.2.1.3 | ACO1 | -
r_0280: cis-aconitate(3-) to isocitrate | cis-aconitate + H2O <-> isocitrate | mitochondrion | 4.2.1.3 | ACO1 | -
r_0658: isocitrate dehydrogenase (NAD+) | isocitrate + NAD -> 2-oxoglutarate + carbon dioxide + NADH | mitochondrion | 1.1.1.41 | IDH1 and IDH2 | -
r_0303: citrate to cis-aconitate(3-), cytoplasmic | citrate <-> cis-aconitate + H2O | cytoplasm | 4.2.1.3 | ACO1 | -
r_2305: cis-aconitate(3-) to isocitrate | cis-aconitate + H2O <-> isocitrate | cytoplasm | 4.2.1.3 | ACO1 | -
r_0543: homocitrate synthase | 2-oxoglutarate + acetyl-CoA + H2O -> coenzyme A + H+ + homocitrate | nucleus | 2.3.3.14 | LYS21 or LYS20 | -
r_0661: isocitrate dehydrogenase (NADP+), peroxisomal | isocitrate + NADP(+) -> 2-oxoglutarate + carbon dioxide + NADPH | peroxisome | 1.1.1.42 | IDP3 | -
r_0218: aspartate transaminase | 2-oxoglutarate + L-aspartate <-> L-glutamate + oxaloacetate | peroxisome | 2.6.1.1 | AAT2 | -
r_1065: tyrosine transaminase | 3-(4-hydroxyphenyl)pyruvate + L-glutamate -> 2-oxoglutarate + L-tyrosine | peroxisome | 2.6.1.1 | AAT2 | -
r_0683: L-erythro-4-hydroxyglutamate:2-oxoglutarate aminotransferase | 2-oxoglutarate + erythro-4-hydroxy-L-glutamic acid -> 4-hydroxy-2-oxoglutarate + L-glutamate | peroxisome | 2.6.1.1 | AAT2 | -
r_0301: citrate synthase, peroxisomal | acetyl-CoA + H2O + oxaloacetate -> citrate + coenzyme A + H+ | peroxisome | 2.3.3.16 | CIT2 | -

Genes: ILV6, ILV2, YER152C, ARO8, BNA3, LEU1, LEU4, LEU9, LYS4, BAT2, BAT1, LEU2, ILV5, ARG5,6, ARG8, HOM3, AAT2, AAT1, HOM2, ACO1, CIT1, CIT2, ILV3, ACO2, LYS21, LYS20, LYS12, IDH1, IDH2, IDP2, IDP3, ALT1, ARG2, ARG7, IDP1